Cell cycle organisation > mitosis and meiosis > chromatin condensation > condensin I/II complex > component CAP-C/SMC4
Vanilla planifolia, MapMan bin assignment (PLAZA 5.0)

Identifier: 13.3.1.1.1
Parent bin: Cell cycle organisation > mitosis and meiosis > chromatin condensation > condensin I/II complex

Genes assigned to this bin (1):
- HPP92_015724
